Organism: Mus musculus
Source: Rat Genome Database disease ontology annotations
Evidence codes: ISO sequence orthology

Genes annotated directly (1):
- Mesd (mesoderm development LRP chaperone): ISO from OMIM; ISO from ClinVar PMID:25741868

Disease: osteogenesis imperfecta type 20
An osteogenesis imperfecta characterized by osteopenia, skeletal deformity, and both healed and new fractures on radiography that has material basis in homozygous or compound heterozygous mutation in MESD on chromosome 15q25.1.
Identifier: DOID:0111849
Synonyms: MESD-RELATED CONDITION; OI20; osteogenesis imperfecta type XX
Parent terms: is a autosomal recessive disease; is a osteogenesis imperfecta
